MapMan bin: Protein biosynthesis > cytosolic ribosome > large subunit (LSU) > LSU proteome component > RPL3 component
Species: Chondrus crispus
Database: MapMan bin assignment (Mercator4 X4, Ensembl Plants 39)
Identifier: 17.1.1.1.1
Parent bin: Protein biosynthesis > cytosolic ribosome > large subunit (LSU) > LSU proteome component

Genes assigned to this bin (1):
- CHC_T00007885001 (hypothetical protein)
